Regulon: ONIVA01G29490 targets
Species: Oryza nivara
Database: PlantRegMap
Method: promoter scan with the factor's binding motif, no further support

Genes with the motif in their promoter (527):
EPlONIG00000000053, EPlONIG00000000072, EPlONIG00000000233, EPlONIG00000000629, EPlONIG00000000666, EPlONIG00000000667, EPlONIG00000000783, EPlONIG00000001080, EPlONIG00000001317, EPlONIG00000001504, EPlONIG00000001515, EPlONIG00000001567, EPlONIG00000001788, EPlONIG00000001930, EPlONIG00000001950, ONIVA01G00110, ONIVA01G00880, ONIVA01G01670, ONIVA01G02210, ONIVA01G03060, ONIVA01G03220, ONIVA01G04290, ONIVA01G05350, ONIVA01G05520, ONIVA01G05830,
ONIVA01G06570, ONIVA01G06580, ONIVA01G07160, ONIVA01G07830, ONIVA01G08200, ONIVA01G08680, ONIVA01G09180, ONIVA01G10850, ONIVA01G11060, ONIVA01G12390, ONIVA01G13490, ONIVA01G13570, ONIVA01G14270, ONIVA01G14830, ONIVA01G16530, ONIVA01G17800, ONIVA01G18510, ONIVA01G19940, ONIVA01G21360, ONIVA01G21390, ONIVA01G22310, ONIVA01G23680, ONIVA01G24380, ONIVA01G25470, ONIVA01G26160,
ONIVA01G26170, ONIVA01G28100, ONIVA01G28780, ONIVA01G31100, ONIVA01G32320, ONIVA01G33910, ONIVA01G34590, ONIVA01G34620, ONIVA01G35320, ONIVA01G35390, ONIVA01G35400, ONIVA01G36190, ONIVA01G36770, ONIVA01G37220, ONIVA01G37270, ONIVA01G37670, ONIVA01G37830, ONIVA01G38030, ONIVA01G38060, ONIVA01G38070, ONIVA01G38800, ONIVA01G39620, ONIVA01G39680, ONIVA01G40730, ONIVA01G41430,
ONIVA01G42350, ONIVA01G42450, ONIVA01G43080, ONIVA01G43120, ONIVA01G43890, ONIVA01G45070, ONIVA01G45860, ONIVA01G49720, ONIVA01G50200, ONIVA02G02800, ONIVA02G02810, ONIVA02G03400, ONIVA02G04070, ONIVA02G06180, ONIVA02G07300, ONIVA02G07310, ONIVA02G07430, ONIVA02G07480, ONIVA02G08250, ONIVA02G08260, ONIVA02G09890, ONIVA02G09910, ONIVA02G10870, ONIVA02G11360, ONIVA02G11740,
ONIVA02G11820, ONIVA02G12790, ONIVA02G13780, ONIVA02G13870, ONIVA02G14190, ONIVA02G14690, ONIVA02G17030, ONIVA02G17160, ONIVA02G17460, ONIVA02G18950, ONIVA02G19090, ONIVA02G19830, ONIVA02G20150, ONIVA02G20800, ONIVA02G21780, ONIVA02G24300, ONIVA02G24320, ONIVA02G25670, ONIVA02G30570, ONIVA02G30670, ONIVA02G31260, ONIVA02G31270, ONIVA02G32170, ONIVA02G32910, ONIVA02G33280,
ONIVA02G33690, ONIVA02G34930, ONIVA02G35060, ONIVA02G35130, ONIVA02G35960, ONIVA02G36320, ONIVA02G37100, ONIVA02G38350, ONIVA02G39140, ONIVA02G40390, ONIVA02G40530, ONIVA02G40840, ONIVA03G00040, ONIVA03G00230, ONIVA03G01620, ONIVA03G01640, ONIVA03G01940, ONIVA03G01950, ONIVA03G02220, ONIVA03G02280, ONIVA03G02650, ONIVA03G02960, ONIVA03G03070, ONIVA03G04740, ONIVA03G07180,
ONIVA03G09150, ONIVA03G09320, ONIVA03G09950, ONIVA03G10460, ONIVA03G10550, ONIVA03G10600, ONIVA03G11190, ONIVA03G11320, ONIVA03G11760, ONIVA03G12470, ONIVA03G12750, ONIVA03G12880, ONIVA03G14090, ONIVA03G15780, ONIVA03G16810, ONIVA03G18960, ONIVA03G19100, ONIVA03G19700, ONIVA03G20030, ONIVA03G20110, ONIVA03G21620, ONIVA03G22490, ONIVA03G23030, ONIVA03G24120, ONIVA03G24340,
ONIVA03G24710, ONIVA03G24980, ONIVA03G25700, ONIVA03G25710, ONIVA03G27760, ONIVA03G27890, ONIVA03G28530, ONIVA03G29210, ONIVA03G29220, ONIVA03G29680, ONIVA03G29930, ONIVA03G30160, ONIVA03G30190, ONIVA03G30770, ONIVA03G31050, ONIVA03G32610, ONIVA03G33820, ONIVA03G34870, ONIVA03G35300, ONIVA03G35630, ONIVA03G36270, ONIVA03G36610, ONIVA03G36740, ONIVA03G36860, ONIVA03G38260,
ONIVA03G39620, ONIVA03G39800, ONIVA03G39840, ONIVA03G40190, ONIVA03G40680, ONIVA03G41660, ONIVA03G41770, ONIVA04G00630, ONIVA04G00810, ONIVA04G01140, ONIVA04G01700, ONIVA04G01760, ONIVA04G03160, ONIVA04G04770, ONIVA04G05310, ONIVA04G06370, ONIVA04G06910, ONIVA04G07470, ONIVA04G07560, ONIVA04G07730, ONIVA04G08100, ONIVA04G09980, ONIVA04G10000, ONIVA04G10160, ONIVA04G10340,
ONIVA04G11590, ONIVA04G11880, ONIVA04G12190, ONIVA04G14820, ONIVA04G15770, ONIVA04G15780, ONIVA04G18760, ONIVA04G19850, ONIVA04G20650, ONIVA04G20940, ONIVA04G21500, ONIVA04G22560, ONIVA04G22880, ONIVA04G23470, ONIVA04G25050, ONIVA04G25880, ONIVA04G27420, ONIVA04G27700, ONIVA04G28250, ONIVA04G28410, ONIVA04G28480, ONIVA04G29910, ONIVA05G00750, ONIVA05G01500, ONIVA05G02080,
ONIVA05G02500, ONIVA05G02720, ONIVA05G03130, ONIVA05G03140, ONIVA05G04540, ONIVA05G04970, ONIVA05G06510, ONIVA05G06910, ONIVA05G07010, ONIVA05G07400, ONIVA05G09970, ONIVA05G10010, ONIVA05G11980, ONIVA05G12250, ONIVA05G13630, ONIVA05G13660, ONIVA05G14070, ONIVA05G14120, ONIVA05G14570, ONIVA05G18590, ONIVA05G19280, ONIVA05G19390, ONIVA05G20520, ONIVA05G21300, ONIVA05G22550,
ONIVA05G22560, ONIVA05G22660, ONIVA05G23160, ONIVA05G25740, ONIVA05G25800, ONIVA05G25950, ONIVA05G25960, ONIVA05G27610, ONIVA05G28080, ONIVA05G28090, ONIVA06G00290, ONIVA06G01630, ONIVA06G03130, ONIVA06G03640, ONIVA06G04700, ONIVA06G04980, ONIVA06G07710, ONIVA06G07930, ONIVA06G09280, ONIVA06G10330, ONIVA06G10760, ONIVA06G11460, ONIVA06G11880, ONIVA06G12480, ONIVA06G12830,
ONIVA06G13190, ONIVA06G13470, ONIVA06G13520, ONIVA06G14030, ONIVA06G14190, ONIVA06G14640, ONIVA06G14760, ONIVA06G16670, ONIVA06G17270, ONIVA06G17710, ONIVA06G19470, ONIVA06G19810, ONIVA06G20790, ONIVA06G21950, ONIVA06G23500, ONIVA06G24860, ONIVA06G26140, ONIVA06G26150, ONIVA06G26810, ONIVA06G28210, ONIVA06G28230, ONIVA06G29040, ONIVA06G29270, ONIVA06G29480, ONIVA06G31070,
ONIVA06G31140, ONIVA07G00320, ONIVA07G02130, ONIVA07G02140, ONIVA07G02480, ONIVA07G03630, ONIVA07G03890, ONIVA07G03960, ONIVA07G04510, ONIVA07G04930, ONIVA07G05240, ONIVA07G06040, ONIVA07G06560, ONIVA07G07810, ONIVA07G07940, ONIVA07G08320, ONIVA07G08910, ONIVA07G09560, ONIVA07G09990, ONIVA07G10420, ONIVA07G10430, ONIVA07G10840, ONIVA07G11390, ONIVA07G11490, ONIVA07G11550,
ONIVA07G12080, ONIVA07G12120, ONIVA07G12150, ONIVA07G12340, ONIVA07G12820, ONIVA07G13480, ONIVA07G16460, ONIVA07G16590, ONIVA07G17870, ONIVA07G18890, ONIVA07G20210, ONIVA07G20560, ONIVA07G22140, ONIVA07G22170, ONIVA07G22810, ONIVA07G24170, ONIVA07G24750, ONIVA07G25350, ONIVA07G25560, ONIVA07G25980, ONIVA07G26430, ONIVA07G26530, ONIVA08G00320, ONIVA08G00840, ONIVA08G01320,
ONIVA08G02720, ONIVA08G03580, ONIVA08G04650, ONIVA08G04990, ONIVA08G05570, ONIVA08G07140, ONIVA08G07650, ONIVA08G08690, ONIVA08G10110, ONIVA08G10650, ONIVA08G10680, ONIVA08G10700, ONIVA08G11930, ONIVA08G12430, ONIVA08G12690, ONIVA08G12910, ONIVA08G13950, ONIVA08G14810, ONIVA08G14910, ONIVA08G14970, ONIVA08G16460, ONIVA08G17400, ONIVA08G18910, ONIVA08G20350, ONIVA08G20400,
ONIVA08G20690, ONIVA08G21050, ONIVA08G21560, ONIVA08G21580, ONIVA08G22640, ONIVA08G22810, ONIVA08G23710, ONIVA08G23740, ONIVA08G24050, ONIVA08G25010, ONIVA08G25820, ONIVA08G26180, ONIVA08G26540, ONIVA08G26910, ONIVA09G00350, ONIVA09G02310, ONIVA09G03450, ONIVA09G03610, ONIVA09G04550, ONIVA09G05430, ONIVA09G05530, ONIVA09G05840, ONIVA09G06330, ONIVA09G06590, ONIVA09G09110,
ONIVA09G10320, ONIVA09G10720, ONIVA09G10840, ONIVA09G11870, ONIVA09G14610, ONIVA09G14880, ONIVA09G15110, ONIVA09G15510, ONIVA09G15630, ONIVA09G16830, ONIVA09G16840, ONIVA09G17410, ONIVA09G17690, ONIVA09G18920, ONIVA09G19410, ONIVA09G19750, ONIVA09G19990, ONIVA09G20650, ONIVA09G20760, ONIVA10G00030, ONIVA10G00360, ONIVA10G01310, ONIVA10G01330, ONIVA10G02190, ONIVA10G02950,
ONIVA10G03170, ONIVA10G05980, ONIVA10G06130, ONIVA10G07320, ONIVA10G08150, ONIVA10G08460, ONIVA10G09700, ONIVA10G10270, ONIVA10G10340, ONIVA10G13280, ONIVA10G14760, ONIVA10G14960, ONIVA10G15210, ONIVA10G15260, ONIVA10G15550, ONIVA10G16290, ONIVA10G16870, ONIVA10G17330, ONIVA10G17630, ONIVA10G18820, ONIVA10G21540, ONIVA11G01040, ONIVA11G02170, ONIVA11G02240, ONIVA11G05440,
ONIVA11G07000, ONIVA11G07340, ONIVA11G07640, ONIVA11G08250, ONIVA11G11050, ONIVA11G11810, ONIVA11G12870, ONIVA11G13040, ONIVA11G13470, ONIVA11G14060, ONIVA11G14270, ONIVA11G14280, ONIVA11G14360, ONIVA11G15020, ONIVA11G15100, ONIVA11G16820, ONIVA11G19210, ONIVA11G19220, ONIVA11G19620, ONIVA11G19750, ONIVA11G19950, ONIVA11G20750, ONIVA11G21820, ONIVA11G22150, ONIVA11G22830,
ONIVA12G00100, ONIVA12G00300, ONIVA12G00440, ONIVA12G02240, ONIVA12G02280, ONIVA12G03290, ONIVA12G04420, ONIVA12G04590, ONIVA12G05590, ONIVA12G05860, ONIVA12G06380, ONIVA12G07420, ONIVA12G08190, ONIVA12G08860, ONIVA12G09490, ONIVA12G11500, ONIVA12G13820, ONIVA12G14680, ONIVA12G16060, ONIVA12G16190, ONIVA12G16340, ONIVA12G16510, ONIVA12G16630, ONIVA12G17370, ONIVA12G18100,
ONIVA12G18610, ONIVA12G18920
